NAD(+) biosynthesis in Crenobacter luteus

Class: Cofactor biosynthesis. Proteins placed by automatic annotation (unreviewed entries).

Sub-pathway: iminoaspartate from L-aspartate (oxidase route)
Step 1 of 1: L-aspartate oxidase (EC 1.4.3.16). Genes: AVW16_11520 (A0A165F8Y7)
  L-aspartate + O2 = iminosuccinate + H2O2 [RHEA:25876]

Sub-pathway: nicotinate D-ribonucleotide from quinolinate
Step 1 of 1: nicotinate-nucleotide diphosphorylase (carboxylating) (EC 2.4.2.19). Genes: AVW16_02700 (A0A165EMH4)
  nicotinate beta-D-ribonucleotide + CO2 + diphosphate = quinolinate + 5-phospho-alpha-D-ribose 1-diphosphate + 2 H(+) [RHEA:12733]

Sub-pathway: deamido-NAD(+) from nicotinate D-ribonucleotide
Step 1 of 1: nicotinate-nucleotide adenylyltransferase (EC 2.7.7.18). Genes: nadD (AVW16_08750, A0A161SHK9)
  nicotinate beta-D-ribonucleotide + ATP + H(+) = deamido-NAD(+) + diphosphate [RHEA:22860]

Sub-pathway: NAD(+) from deamido-NAD(+) (L-Gln route)
Step 1 of 1: NAD(+) synthase (glutamine-hydrolyzing) (EC 6.3.5.1). Genes: nadE (AVW16_07330, A0A161RFX2)
  deamido-NAD(+) + L-glutamine + ATP + H2O = L-glutamate + AMP + diphosphate + NAD(+) + H(+) [RHEA:24384]

Not placed at a step:
Other members. Genes: AVW16_10645 (A0A165FCT5)
